EMBL GEMs Sulfitobacter guttiformis KCTC 32187: Lysine metabolism
Organism: Sulfitobacter guttiformis KCTC 32187
16 reactions and 11 genes.
The model file names no subsystems; reactions are grouped by the subsystem or pathway that their identifiers have in BiGG, VMH, KEGG or MetaCyc, so a group may be only a fragment of its pathway.

reaction | equation | compartment | EC | gene rule | PMID
LYSMO: Lysine oxygenase | L-Lysine + O2 → CO2 + H+ + H2O + 5-Aminopentanamide | cytosol | 1.13.12.2 | WP_025062914.1 | -
APENTAMAH | H2O + 5-Aminopentanamide → 5-Aminopentanoate + Ammonia | cytosol | 3.5.1.30 | WP_025062913.1 | -
APTNAT: 5-aminopentanoate:2-oxoglutarate aminotransferase | 2-Oxoglutarate + 5-Aminopentanoate ⇌ L-Glutamate + 5-Oxopentanoate | cytosol | 2.6.1.48 | WP_025063704.1 | -
AATA: 2 aminoadipate transaminase | L-Glutamate + 2 Oxoadipate ⇌ 2-Oxoglutarate + L 2 Aminoadipate | cytosol | 2.6.1.39 | - | -
DLYSOXGAT: D Lysine2 oxoglutarate aminotransferase | 2-Oxoglutarate + D-Lysine ⇌ D-Glutamate + 6-Amino-2-oxohexanoate | cytosol | - | - | -
AOXHEXCYCL: PPD2CSPp spontaneous cyclization reaction | 6-Amino-2-oxohexanoate ⇌ H2O + Delta1-Piperideine-2-carboxylate | cytosol | - | - | -
1PPDCRc: L PipecolateNADP 2 oxidoreductase | H+ + Nicotinamide adenine dinucleotide phosphate - reduced + Delta1-Piperideine-2-carboxylate → Nicotinamide adenine dinucleotide phosphate + L-Pipecolate | cytosol | 1.5.1.21 | WP_025061445.1 | -
LPCOXc: L Pipecolateoxygen 1 6 oxidoreductase | O2 + L-Pipecolate → H+ + Hydrogen peroxide + 2,3,4,5-Tetrahydropyridine-2-carboxylate | cytosol | 1.5.3.7 | - | -
AADSACYCL: AAPSAS | H+ + H2O + 2,3,4,5-Tetrahydropyridine-2-carboxylate ⇌ L 2 Aminoadipate 6 semialdehyde | cytosol | 1.2.1.31, 1.4.1.18 | - | -
AASAD3: L-aminoadipate-semialdehyde dehydrogenase (NADH) | H2O + Nicotinamide adenine dinucleotide + L 2 Aminoadipate 6 semialdehyde → 2 H+ + Nicotinamide adenine dinucleotide - reduced + L 2 Aminoadipate | cytosol | 1.2.1.31 | - | -
OXPTNDH: Glutarate-semialdehyde:NAD+ oxidoreductase | H2O + Nicotinamide adenine dinucleotide + 5-Oxopentanoate → 2 H+ + Nicotinamide adenine dinucleotide - reduced + Glutarate | cytosol | 1.2.1.20 | WP_025061164.1 or WP_025061469.1 or WP_025063734.1 | -
GLCOAS: Glutaryl-CoA synthetase | ATP + Coenzyme A + Glutarate → ADP + Phosphate + Glutaryl-CoA | cytosol | 6.2.1.6 | WP_025061191.1 | -
GLUTCOADHc: Glutaryl-CoA dehydrogenase (citosol) | Flavin adenine dinucleotide oxidized + H+ + Glutaryl-CoA → Crotonoyl-CoA + CO2 + Flavin adenine dinucleotide reduced | cytosol | 1.3.99.7 | WP_025063210.1 | -
LYSRC: Lysine racemase | L-Lysine ⇌ D-Lysine | cytosol | 5.1.1.9 | - | -
OXOADLR: 2 Oxoadipatelipoamde 2 oxidoreductase decarboxylating and acceptor succinylating | H+ + 2 Oxoadipate + Lipoamide → CO2 + S-Glutaryldihydrolipoamide | cytosol | 1.2.4.2 | WP_025061189.1 | -
GLCOASYNT: Glutaryl CoAdihydrolipoamide S succinyltransferase | Coenzyme A + S-Glutaryldihydrolipoamide → Dihydrolipoamide + Glutaryl-CoA | cytosol | 2.3.1.61 | WP_025061190.1 | -

Genes: WP_025061445.1, WP_025062913.1, WP_025063704.1, WP_025061191.1, WP_025061190.1, WP_025063210.1, WP_025062914.1, WP_025061189.1, WP_025061164.1, WP_025061469.1, WP_025063734.1